# Predicted complex OCA1-OCA2-OCA4-OCA5 and others
Organism: Saccharomyces cerevisiae S288C
Complex Portal accession: CPX-27348

Components:
1. OCA4 (Protein OCA4, UniProt P25366)
2. OCA5 (Oxidant-induced cell-cycle arrest protein 5, UniProt P38738)
3. OCA1 (Putative tyrosine-protein phosphatase OCA1, UniProt P50946)
4. OCA2 (Tyrosine-protein phosphatase-like protein OCA2, UniProt P53949)
5. SIW14 (Inositol diphosphatase SIW14, UniProt P53965)
6. OCA6 (Putative tyrosine-protein phosphatase OCA6, UniProt Q12454)

Evidence: machine learning method evidence used in automatic assertion (ECO:0008004)